A KEGG organism pathway
Organism: Chiloscyllium punctatum (brownbanded bambooshark) (Eukaryotes > Animals > other Vertebrates > Cartilaginous fishes)
Derived from the reference map by orthology, which does not show that the pathway is active here.

[Reactions]
- cis-4-Hydroxy-D-proline => 1-Pyrroline-4-hydroxy-2-carboxylate. cis-4-Hydroxy-D-proline + Oxygen <=> 1-Pyrroline-4-hydroxy-2-carboxylate + Hydrogen peroxide (R04221, EC 1.4.3.3). Catalysed by D-amino-acid oxidase: dao.2 (140488126).
- D-Ornithine => 5-Amino-2-oxopentanoic acid. D-Ornithine + H2O + Oxygen <=> 5-Amino-2-oxopentanoic acid + Ammonia + Hydrogen peroxide (R02457, EC 1.4.3.3). Catalysed by D-amino-acid oxidase: dao.2.
- D-Arginine => 5-Guanidino-2-oxopentanoate. D-Arginine + H2O + Oxygen <=> 5-Guanidino-2-oxopentanoate + Ammonia + Hydrogen peroxide (R02923, EC 1.4.3.3). Catalysed by D-amino-acid oxidase: dao.2.
- D-Glutamine => D-Glutamate. D-Glutamine + H2O <=> D-Glutamate + Ammonia (R01579, EC 3.5.1.2). Catalysed by glutaminase: 140482067.
- D-Glutamate => 5-Oxo-D-proline. D-Glutamate <=> 5-Oxo-D-proline + H2O (R01583, EC 4.2.1.48). Catalysed by D-glutamate cyclase: dglucy (140476071).
- L-Serine <=> D-Serine (R00589, EC 5.1.1.18). Catalysed by serine racemase: 140457071.
- D-Serine <=> Pyruvate. D-Serine <=> Pyruvate + Ammonia (R00221, EC 4.3.1.18). Catalysed by D-serine ammonia-lyase: 140477008.
- D-Proline => 1-Pyrroline-2-carboxylate. D-Proline + Oxygen <=> 1-Pyrroline-2-carboxylate + Hydrogen peroxide (R02894, EC 1.4.3.3). Catalysed by D-amino-acid oxidase: dao.2.

This pathway is D-Amino acid metabolism - Chiloscyllium punctatum (brownbanded bambooshark).
KEGG pathway cpun00470
Class: Metabolism > Metabolism of other amino acids
